Fatty acid biosynthesis in Intestinibaculum porci

Class: Lipid metabolism. Proteins placed by automatic annotation (unreviewed entries).

Member: beta-ketoacyl-[acyl-carrier-protein] synthase III (EC 2.3.1.180). Genes: fabH (SG0102_01490, A0A3G9JA07)
  malonyl-[ACP] + acetyl-CoA + H(+) = 3-oxobutanoyl-[ACP] + CO2 + CoA [RHEA:12080]
Member: 3-oxoacyl-[acyl-carrier-protein] reductase (EC 1.1.1.100). Genes: fabG_1 (SG0102_01530, A0A3G9JQ92)
  a (3R)-hydroxyacyl-[ACP] + NADP(+) = a 3-oxoacyl-[ACP] + NADPH + H(+) [RHEA:17397]
Member: beta-ketoacyl-[acyl-carrier-protein] synthase I (EC 2.3.1.41); beta-ketoacyl-[acyl-carrier-protein] synthase II (EC 2.3.1.179). Genes: fabF (SG0102_01540, A0A3G9J214)
  a fatty acyl-[ACP] + malonyl-[ACP] + H(+) = a 3-oxoacyl-[ACP] + holo-[ACP] + CO2 [RHEA:22836]
  (9Z)-hexadecenoyl-[ACP] + malonyl-[ACP] + H(+) = 3-oxo-(11Z)-octadecenoyl-[ACP] + holo-[ACP] + CO2 [RHEA:55040]
Other members. Genes: SG0102_01440 (A0A3G9J207), acpP (SG0102_21350, A0A3G9JMG7), acpP (SG0102_01430, A0A3G9JQ80)
